Fatty acid degradation - Staphylococcus hyicus
KEGG pathway shu00071
Organism: Staphylococcus hyicus (Prokaryotes > Bacteria > Bacilli > Staphylococcus)
Projected from a reference pathway through KEGG orthologs, so not all of it need apply to this organism.
Only part of this genome's gene assignments is listed here.
Class: Metabolism > Lipid metabolism

[Reactions]
(S)-3-Hydroxyhexadecanoyl-CoA <=> 3-Oxopalmitoyl-CoA. (S)-3-Hydroxyhexadecanoyl-CoA + NAD+ <=> 3-Oxopalmitoyl-CoA + NADH + H+ (R04737, EC 1.1.1.35). Catalysed by 3-hydroxyacyl-CoA dehydrogenase: fadB (SHYC_01140).
3-Oxopalmitoyl-CoA <=> Tetradecanoyl-CoA + Acetyl-CoA. Tetradecanoyl-CoA + Acetyl-CoA <=> CoA + 3-Oxopalmitoyl-CoA (R03991, EC 2.3.1.16). Catalysed by acetyl-CoA acyltransferase: fadA (SHYC_01135).
(S)-3-Hydroxytetradecanoyl-CoA <=> 3-Oxotetradecanoyl-CoA. (S)-3-Hydroxytetradecanoyl-CoA + NAD+ <=> 3-Oxotetradecanoyl-CoA + NADH (R04739, EC 1.1.1.35). Catalysed by 3-hydroxyacyl-CoA dehydrogenase: fadB.
3-Oxotetradecanoyl-CoA <=> Lauroyl-CoA + Acetyl-CoA. Lauroyl-CoA + Acetyl-CoA <=> CoA + 3-Oxotetradecanoyl-CoA (R03858, EC 2.3.1.16). Catalysed by acetyl-CoA acyltransferase: fadA.
(S)-3-Hydroxydodecanoyl-CoA <=> 3-Oxododecanoyl-CoA. (S)-3-Hydroxydodecanoyl-CoA + NAD+ <=> 3-Oxododecanoyl-CoA + NADH + H+ (R04741, EC 1.1.1.35). Catalysed by 3-hydroxyacyl-CoA dehydrogenase: fadB.
3-Oxododecanoyl-CoA <=> Decanoyl-CoA + Acetyl-CoA. Decanoyl-CoA + Acetyl-CoA <=> CoA + 3-Oxododecanoyl-CoA (R04742, EC 2.3.1.16). Catalysed by acetyl-CoA acyltransferase: fadA.
(S)-Hydroxydecanoyl-CoA <=> 3-Oxodecanoyl-CoA. (S)-Hydroxydecanoyl-CoA + NAD+ <=> 3-Oxodecanoyl-CoA + NADH + H+ (R04743, EC 1.1.1.35). Catalysed by 3-hydroxyacyl-CoA dehydrogenase: fadB.
3-Oxodecanoyl-CoA <=> Octanoyl-CoA + Acetyl-CoA. Octanoyl-CoA + Acetyl-CoA <=> CoA + 3-Oxodecanoyl-CoA (R03778, EC 2.3.1.16). Catalysed by acetyl-CoA acyltransferase: fadA.
(S)-3-Hydroxyoctanoyl-CoA <=> 3-Oxooctanoyl-CoA. (S)-3-Hydroxyoctanoyl-CoA + NAD+ <=> 3-Oxooctanoyl-CoA + NADH + H+ (R04745, EC 1.1.1.35). Catalysed by 3-hydroxyacyl-CoA dehydrogenase: fadB.
3-Oxooctanoyl-CoA <=> Hexanoyl-CoA + Acetyl-CoA. Hexanoyl-CoA + Acetyl-CoA <=> CoA + 3-Oxooctanoyl-CoA (R04747, EC 2.3.1.16). Catalysed by acetyl-CoA acyltransferase: fadA.
(S)-Hydroxyhexanoyl-CoA <=> 3-Oxohexanoyl-CoA. (S)-Hydroxyhexanoyl-CoA + NAD+ <=> 3-Oxohexanoyl-CoA + NADH + H+ (R04748, EC 1.1.1.35). Catalysed by 3-hydroxyacyl-CoA dehydrogenase: fadB.
3-Oxohexanoyl-CoA <=> Butanoyl-CoA + Acetyl-CoA. Acetyl-CoA + Butanoyl-CoA <=> CoA + 3-Oxohexanoyl-CoA (R01177, EC 2.3.1.16, 2.3.1.9). Catalysed by acetyl-CoA C-acetyltransferase: vraB (SHYC_10780); acetyl-CoA acyltransferase: fadA.
(S)-3-Hydroxybutanoyl-CoA <=> Acetoacetyl-CoA. (S)-3-Hydroxybutanoyl-CoA + NAD+ <=> Acetoacetyl-CoA + NADH + H+ (R01975, EC 1.1.1.35). Catalysed by 3-hydroxyacyl-CoA dehydrogenase: fadB.
Acetoacetyl-CoA <=> Acetyl-CoA. 2 Acetyl-CoA <=> CoA + Acetoacetyl-CoA (R00238, EC 2.3.1.16, 2.3.1.9). Catalysed by acetyl-CoA C-acetyltransferase: vraB; acetyl-CoA acyltransferase: fadA.
Hexadecanoic acid <=> Palmitoyl-CoA. ATP + Hexadecanoic acid + CoA <=> AMP + Palmitoyl-CoA + Diphosphate (R01280, EC 6.2.1.3). Catalysed by long-chain-fatty-acid---CoA ligase: fadE (SHYC_01150), vraA (SHYC_10785).
Glutaryl-CoA => Crotonoyl-CoA. Glutaryl-CoA + FAD <=> FADH2 + Crotonoyl-CoA + CO2 (R02487, EC 1.3.8.6). Catalysed by glutaryl-CoA dehydrogenase: fadD (SHYC_01145).
Aldehyde <=> Fatty acid. Aldehyde + NAD+ + H2O <=> Fatty acid + NADH + H+ (R00631, EC 1.2.1.3). Catalysed by aldehyde dehydrogenase (NAD+): aldA (SHYC_02410), SHYC_03670.

[Modules complete in this genome]
beta-Oxidation, acyl-CoA synthesis (M00086)
